NAD(+) biosynthesis in Streptomyces paludis

Class: Cofactor biosynthesis. Proteins placed by automatic annotation (unreviewed entries).

Sub-pathway: iminoaspartate from L-aspartate (oxidase route)
Step 1 of 1: L-aspartate oxidase (EC 1.4.3.16). Genes: DVK44_13250 (A0A345HP97)
  L-aspartate + O2 = iminosuccinate + H2O2 [RHEA:25876]

Sub-pathway: nicotinate D-ribonucleotide from nicotinate
Step 1 of 1: nicotinate phosphoribosyltransferase (EC 6.3.4.21). Genes: DVK44_10575 (A0A345HN03)
  5-phospho-alpha-D-ribose 1-diphosphate + nicotinate + ATP + H2O = nicotinate beta-D-ribonucleotide + ADP + phosphate + diphosphate [RHEA:36163]

Sub-pathway: quinolinate from L-kynurenine
Step 2 of 3: kynureninase (EC 3.7.1.3). Genes: kynU (DVK44_18315, A0A345HRG3)
  3-hydroxy-L-kynurenine + H2O = 3-hydroxyanthranilate + L-alanine + H(+) [RHEA:25143]
  L-kynurenine + H2O = anthranilate + L-alanine + H(+) [RHEA:16813]

Sub-pathway: quinolinate from iminoaspartate
Step 1 of 1: quinolinate synthase (EC 2.5.1.72). Genes: nadA (DVK44_06715, A0A345HL62)
  iminosuccinate + dihydroxyacetone phosphate = quinolinate + phosphate + 2 H2O + H(+) [RHEA:25888]

Sub-pathway: nicotinate D-ribonucleotide from quinolinate
Step 1 of 1: nicotinate-nucleotide diphosphorylase (carboxylating) (EC 2.4.2.19). Genes: DVK44_13245 (A0A345HP96)
  nicotinate beta-D-ribonucleotide + CO2 + diphosphate = quinolinate + 5-phospho-alpha-D-ribose 1-diphosphate + 2 H(+) [RHEA:12733]

Sub-pathway: deamido-NAD(+) from nicotinate D-ribonucleotide
Step 1 of 1: nicotinate-nucleotide adenylyltransferase (EC 2.7.7.18). Genes: nadD (DVK44_08950, A0A345HM78)
  nicotinate beta-D-ribonucleotide + ATP + H(+) = deamido-NAD(+) + diphosphate [RHEA:22860]

Sub-pathway: NAD(+) from deamido-NAD(+) (L-Gln route)
Step 1 of 1: NAD(+) synthase (glutamine-hydrolyzing) (EC 6.3.5.1). Genes: nadE (DVK44_07130, A0A345HLD2)
  deamido-NAD(+) + L-glutamine + ATP + H2O = L-glutamate + AMP + diphosphate + NAD(+) + H(+) [RHEA:24384]
